L-proline biosynthesis in Vibrio galatheae

Class: Amino-acid biosynthesis. Proteins placed by automatic annotation (unreviewed entries).

Sub-pathway: L-glutamate 5-semialdehyde from L-glutamate
Step 1 of 2: glutamate 5-kinase (EC 2.7.2.11). Genes: proB (TW81_14450, A0A0F4NGQ2)
  L-glutamate + ATP = L-glutamyl 5-phosphate + ADP [RHEA:14877]
Step 2 of 2: glutamate-5-semialdehyde dehydrogenase (EC 1.2.1.41). Genes: proA (TW81_14455, A0A0F4NJR5)
  L-glutamate 5-semialdehyde + phosphate + NADP(+) = L-glutamyl 5-phosphate + NADPH + H(+) [RHEA:19541]

Sub-pathway: L-proline from L-glutamate 5-semialdehyde
Step 1 of 1: pyrroline-5-carboxylate reductase (EC 1.5.1.2). Genes: proC (TW81_18470, A0A0F4NF08)
  L-proline + NADP(+) = (S)-1-pyrroline-5-carboxylate + NADPH + 2 H(+) [RHEA:14109]
  L-proline + NAD(+) = (S)-1-pyrroline-5-carboxylate + NADH + 2 H(+) [RHEA:14105]
